Photosynthesis > photophosphorylation > photosystem I > PS-I complex > component PsaC
Cucumis sativus, MapMan bin assignment (MapMan store resource 536)

Identifier: 1.1.4.2.3
Parent bin: Photosynthesis > photophosphorylation > photosystem I > PS-I complex

Genes assigned to this bin (2):
- csav3_ung210150
- yp_247651.1
